A KEGG organism pathway
Organism: Vibrio qinghaiensis (Prokaryotes > Bacteria > other Gammaproteobacteria > Vibrio)
Genes are placed on KEGG's reference pathway by orthology. The organism may not use every step.

Genes
* mutS (CCZ37_02210): DNA mismatch repair protein MutS [K03555]
* CCZ37_01170: DNA mismatch repair endonuclease MutL [K03572]
* CCZ37_02945: DNA mismatch repair protein MutH [K03573]
* uvrD (CCZ37_12770): DNA helicase II [K03657; EC 5.6.2.4]
* CCZ37_05340: exodeoxyribonuclease I [K01141; EC 3.1.11.1]
* CCZ37_03385: exodeoxyribonuclease VII large subunit [K03601; EC 3.1.11.6]
* CCZ37_03710: exodeoxyribonuclease VII small subunit [K03602; EC 3.1.11.6]
* recJ (CCZ37_02445): single-stranded-DNA-specific exonuclease RecJ [K07462; EC 3.1.-.-]
* CCZ37_01475: single-stranded DNA-binding protein [K03111]
* CCZ37_09835: DNA polymerase III subunit alpha [K02337; EC 2.7.7.7]
* CCZ37_00015: DNA polymerase III subunit beta [K02338; EC 2.7.7.7]
* CCZ37_08330: DNA polymerase III subunit gamma/tau [K02343; EC 2.7.7.7]
* CCZ37_04025: DNA polymerase III subunit delta [K02340; EC 2.7.7.7]
* holB (CCZ37_08700): DNA polymerase III subunit delta' [K02341; EC 2.7.7.7]
* CCZ37_06965: 3'-5' exonuclease [K02342; EC 2.7.7.7]
* CCZ37_09775: DNA polymerase III subunit epsilon [K02342; EC 2.7.7.7]
* CCZ37_12100: DNA polymerase III subunit epsilon [K02342; EC 2.7.7.7]
* CCZ37_11040: DNA polymerase III subunit chi [K02339; EC 2.7.7.7]
* CCZ37_02885: DNA polymerase III subunit psi [K02344; EC 2.7.7.7]
* CCZ37_04105: DNA ligase (NAD(+)) LigA [K01972; EC 6.5.1.2]
* CCZ37_11675: DNA adenine methylase [K06223; EC 2.1.1.72]

This pathway is Mismatch repair - Vibrio qinghaiensis.
KEGG pathway vqi03430
Class: Genetic Information Processing > Replication and repair
